# Carbon fixation in photosynthetic organisms - Enterobacter intestinihominis
KEGG pathway eit00710
Organism: Enterobacter intestinihominis (Prokaryotes > Bacteria > Enterobacteria > Enterobacter)
Projected from a reference pathway through KEGG orthologs, so not all of it need apply to this organism.
Only part of this genome's gene assignments is listed here.
Class: Metabolism > Energy metabolism

Reactions:
3-Phospho-D-glycerate => 3-Phospho-D-glyceroyl phosphate. ATP + 3-Phospho-D-glycerate <=> ADP + 3-Phospho-D-glyceroyl phosphate (R01512, EC 2.7.2.3). Catalysed by phosphoglycerate kinase: pgk (ACN6BD_18315).
3-Phospho-D-glyceroyl phosphate => D-Glyceraldehyde 3-phosphate. D-Glyceraldehyde 3-phosphate + Orthophosphate + NAD+ <=> 3-Phospho-D-glyceroyl phosphate + NADH + H+ (R01061, EC 1.2.1.12). Catalysed by glyceraldehyde 3-phosphate dehydrogenase (phosphorylating): gapA (ACN6BD_08550), gap (ACN6BD_12805).
D-Glyceraldehyde 3-phosphate <=> Glycerone phosphate (R01015, EC 5.3.1.1). Catalysed by triosephosphate isomerase (TIM): tpiA (ACN6BD_22085).
D-Fructose 1,6-bisphosphate => D-Fructose 6-phosphate. D-Fructose 1,6-bisphosphate + H2O <=> D-Fructose 6-phosphate + Orthophosphate (R00762, EC 3.1.3.11). Catalysed by fructose-1,6-bisphosphatase II: glpX (ACN6BD_18335), glpX (ACN6BD_22065).
D-Ribose 5-phosphate <=> D-Ribulose 5-phosphate (R01056, EC 5.3.1.6). Catalysed by ribose 5-phosphate isomerase A: rpiA (ACN6BD_18285).
Phosphoenolpyruvate => Oxaloacetate. Orthophosphate + Oxaloacetate <=> H2O + Phosphoenolpyruvate + CO2 (R00345, EC 4.1.1.31). Catalysed by phosphoenolpyruvate carboxylase: ppc (ACN6BD_21965).
